Cell cycle organisation > DNA replication > maturation > ribonuclease H2 complex
Lactuca sativa, MapMan bin assignment (PLAZA 5.0)

Identifier: 13.2.4.1
Parent bin: Cell cycle organisation > DNA replication > maturation
Child terms with annotated genes: Cell cycle organisation > DNA replication > maturation > ribonuclease H2 complex > subunit A (2); Cell cycle organisation > DNA replication > maturation > ribonuclease H2 complex > subunit B (1); Cell cycle organisation > DNA replication > maturation > ribonuclease H2 complex > subunit C (1)

Cell cycle organisation > DNA replication > maturation > ribonuclease H2 complex > subunit A (2):
Lsat_1_v5_gn_2_104400 Lsat_1_v5_gn_9_94660

Cell cycle organisation > DNA replication > maturation > ribonuclease H2 complex > subunit B (1):
- Lsat_1_v5_gn_5_73181

Cell cycle organisation > DNA replication > maturation > ribonuclease H2 complex > subunit C (1):
Lsat_1_v5_gn_5_36321
